Pyrimidine synthesis in Mycobacterium abscessus subsp bolletii BD
Subsystem of AGORA2 Mycobacterium abscessus subsp bolletii BD, a genome-scale metabolic model of Mycobacterium abscessus subsp bolletii BD, version 2.01. It holds 9 reactions and 13 genes.
Reactions are grouped by the subsystem they have in other AGORA2 strains.

1. Carbamoyl-Phosphate Synthase (Glutamine-Hydrolysing), EC 6.3.5.5
   2 ATP + L-glutamine + H2O + Bicarbonate → 2 ADP + Carbamoyl phosphate + L-glutamate + 2 H+ + phosphate  (cytoplasm)
   Genes: 1091046.3.2671_1.peg or 1091046.3.2672_4.peg

2. aspartate carbamoyltransferase, EC 2.1.3.2
   L-aspartate + Carbamoyl phosphate → N-Carbamoyl-L-aspartate + H+ + phosphate  (cytoplasm)
   Genes: 1091046.3.2675_5.peg

3. Dihydroorotase, EC 3.5.2.3
   (S)-dihydroorotate + H2O ⇌ N-Carbamoyl-L-aspartate + H+  (cytoplasm)
   Genes: 1091046.3.2674_6.peg

4. CTP Synthase (Glutamine), EC 6.3.4.2
   ATP + L-glutamine + H2O + UTP → ADP + CTP + L-glutamate + 2 H+ + phosphate  (cytoplasm)
   Genes: 1091046.3.2203_19.peg

5. dihydoorotic acid dehydrogenase (quinone8), EC 1.3.5.2
   (S)-dihydroorotate + Ubiquinone-8 → Orotate + Ubiquinol-8  (cytoplasm)
   Genes: 1091046.3.1936_7.peg

6. Orotidine-5-phosphate pyrophosphate phosphoribosyltransferase, EC 2.4.2.10
   Orotate + 5-Phospho-alpha-D-ribose 1-diphosphate → Orotidine 5-phosphate + Diphosphate  (cytoplasm)
   Genes: 1091046.3.4189_13.peg

7. Orotidine-5-Phosphate Decarboxylase, EC 4.1.1.23
   H+ + Orotidine 5-phosphate → CO2 + UMP  (cytoplasm)
   Genes: 1091046.3.2669_14.peg

8. dihydroorotic acid (menaquinone-8), EC 1.3.5.2
   (S)-dihydroorotate + Menaquinone 8 → Menaquinol 8 + Orotate  (cytoplasm)
   Genes: 1091046.3.1936_7.peg

9. yUMP synthetase, EC 4.2.1.70
   alpha-D-Ribose 5-phosphate + uracil ⇌ H2O + Pseudouridine 5-phosphate  (cytoplasm)
   Genes: (Mycobacterium_abscessus_subsp_bolletii_BD__.RAST.CDS.3815 and Mycobacterium_abscessus_subsp_bolletii_BD__.RAST.CDS.3019) or (unknown gene and Mycobacterium_abscessus_subsp_bolletii_BD__.RAST.CDS.2257 and unknown gene and Mycobacterium_abscessus_subsp_bolletii_BD__.RAST.CDS.2590 and Mycobacterium_abscessus_subsp_bolletii_BD__.RAST.CDS.3705 and unknown gene)

Genes: 1091046.3.2675_5.peg, 1091046.3.2671_1.peg, 1091046.3.2672_4.peg, 1091046.3.2203_19.peg, 1091046.3.1936_7.peg, 1091046.3.2674_6.peg, 1091046.3.2669_14.peg, 1091046.3.4189_13.peg, Mycobacterium_abscessus_subsp_bolletii_BD__.RAST.CDS.3815, Mycobacterium_abscessus_subsp_bolletii_BD__.RAST.CDS.3019, Mycobacterium_abscessus_subsp_bolletii_BD__.RAST.CDS.2257, Mycobacterium_abscessus_subsp_bolletii_BD__.RAST.CDS.2590, Mycobacterium_abscessus_subsp_bolletii_BD__.RAST.CDS.3705